Organism: Allosphingorhabdus lutea. Proteins placed by automatic annotation (unreviewed entries).

Sub-pathway: acetoacetate and fumarate from L-phenylalanine
Step 1 of 6: phenylalanine 4-monooxygenase (EC 1.14.16.1). Genes: LPB140_10065 (A0A1L3JDD9)
  (6R)-L-erythro-5,6,7,8-tetrahydrobiopterin + L-phenylalanine + O2 = (4aS,6R)-4a-hydroxy-L-erythro-5,6,7,8-tetrahydrobiopterin + L-tyrosine [RHEA:20273]

Pathway: L-phenylalanine degradation (amino-acid degradation) in Allosphingorhabdus lutea.
